Organism: Lonicera japonica
Source: MapMan bin assignment (PLAZA 5.0)

Genes assigned to this bin (8):
Lj1A121T44, Lj1A939T62, Lj1C149G8, Lj2A1065T24, Lj2A1101T50, Lj3A983T64, Lj5A38T41, Lj8A83T57

MapMan bin: Cell cycle organisation > DNA replication > telomere replication > telomeric dsDNA-binding protein
Identifier: 13.2.5.3
Parent bin: Cell cycle organisation > DNA replication > telomere replication
